Organism: Parafilimonas terrae. Proteins placed by automatic annotation (unreviewed entries).

Sub-pathway: 7,8-diaminononanoate from 8-amino-7-oxononanoate (SAM route)
Step 1 of 1: adenosylmethionine--8-amino-7-oxononanoate transaminase (EC 2.6.1.62). Genes: bioA (SAMN05444277_108104, A0A1I5XDD1)
  (8S)-8-amino-7-oxononanoate + S-adenosyl-L-methionine = S-adenosyl-4-methylsulfanyl-2-oxobutanoate + (7R,8S)-7,8-diammoniononanoate [RHEA:16861]

Sub-pathway: biotin from 7,8-diaminononanoate
Step 1 of 2: dethiobiotin synthase (EC 6.3.3.3). Genes: bioD (SAMN05444277_101245, A0A1I5RGQ1)
  (7R,8S)-7,8-diammoniononanoate + CO2 + ATP = (4R,5S)-dethiobiotin + ADP + phosphate + 3 H(+) [RHEA:15805]
Step 2 of 2: biotin synthase (EC 2.8.1.6). Genes: bioB (SAMN05444277_11255, A0A1I5YHQ3)
  (4R,5S)-dethiobiotin + (sulfur carrier)-SH + 2 reduced [2Fe-2S]-[ferredoxin] + 2 S-adenosyl-L-methionine = (sulfur carrier)-H + biotin + 2 5'-deoxyadenosine + 2 L-methionine + 2 oxidized [2Fe-2S]-[ferredoxin] [RHEA:22060]

Pathway: biotin biosynthesis (cofactor biosynthesis) in Parafilimonas terrae.
